A KEGG organism pathway
Organism: Auritidibacter ignavus (Prokaryotes > Bacteria > Actinomycetota > Auritidibacter)
Genes are placed on KEGG's reference pathway by orthology. The organism may not use every step.
Only part of this genome's gene assignments is listed here.

Reactions
  Ammonia => L-Glutamine. ATP + L-Glutamate + Ammonia <=> ADP + Orthophosphate + L-Glutamine (R00253, EC 6.3.1.2). Catalysed by glutamine synthetase: glnA (QDX25_04020), glnA (QDX25_04035).
  L-Glutamate <=> Ammonia. L-Glutamate + NAD+ + H2O <=> 2-Oxoglutarate + Ammonia + NADH + H+ (R00243, EC 1.4.1.2). Catalysed by glutamate dehydrogenase: QDX25_00655.
  L-Glutamate <=> Ammonia. L-Glutamate + NADP+ + H2O <=> 2-Oxoglutarate + Ammonia + NADPH + H+ (R00248, EC 1.4.1.4). Catalysed by glutamate dehydrogenase (NADP+): gdhA (QDX25_06695).
  CO2 => HCO3-. HCO3- + H+ <=> CO2 + H2O (R10092, EC 4.2.1.1). Catalysed by carbonic anhydrase: QDX25_06165.
  2-Nitropropane => Nitrite. Ethylnitronate + Oxygen + Reduced FMN <=> Acetaldehyde + Nitrite + FMN + H2O (R00025, EC 1.13.12.16). Catalysed by nitronate monooxygenase: QDX25_00860, QDX25_07670.

The pathway described above: Nitrogen metabolism - Auritidibacter ignavus
KEGG pathway aig00910
Class: Metabolism > Energy metabolism

The biological process of the nitrogen cycle is a complex interplay among different microorganisms catalyzing different reactions, where nitrogen is found in various oxidation states ranging from +5 in nitrate to -3 in ammonia. The core nitrogen cycle involves four reduction pathways and two oxidation pathways. Nitrogen fixation is the process of reducing atmospheric molecular nitrogen to ammonia, a biologically useful reduced form incorporated into amino acids and other vital compounds. The ability of fixing atmospheric nitrogen by the nitrogenase enzyme complex is present in restricted prokaryotes (diazotrophs). The other reduction pathways are assimilatory nitrate reduction and dissimilatory nitrate reduction both for conversion to ammonia, and denitrification. Denitrification is a respiration in which nitrate or nitrite is reduced as a terminal electron acceptor under low oxygen or anoxic conditions, producing gaseous nitrogen compounds (N2, NO and N2O) to the atmosphere. The two oxidation pathways are nitrification and anaerobic ammonium oxidation (anammox). Nitrification is the oxidation of ammonia (NH3) with oxygen into nitrite followed by the oxidation of nitrite into nitrate. The first step is performed by ammonia-oxidizing microorganisms (e.g., Nitrosomonas and Nitrosococcus) and the second step by nitrite-oxidizing microorganisms (e.g., Nitrobacter). Anammox is a biochemical process of oxidizing ammonium (NH4+) into dinitrogen gas (N2) using nitrite as an electron acceptor. It occurs in the anammoxosome, a membrane bound compartment inside the cytoplasm, of anammox bacteria (e.g., Planctomycetes).
